MapMan bin: Cell cycle organisation > organelle division > plastid division > dynamin-like protein (ARC5)
Species: Triticum dicoccoides
Database: MapMan bin assignment (PLAZA 5.0)
Identifier: 13.6.1.3
Parent bin: Cell cycle organisation > organelle division > plastid division

Genes assigned to this bin (1):
- LOC119308153 (dynamin-like protein ARC5)
